MapMan bin: Cellular respiration > oxidative phosphorylation > ATP synthase complex > assembly
Species: Magnolia biondii
Database: MapMan bin assignment (PLAZA 5.0)
Identifier: 2.4.6.3
Parent bin: Cellular respiration > oxidative phosphorylation > ATP synthase complex
Child terms with annotated genes: Cellular respiration > oxidative phosphorylation > ATP synthase complex > assembly > chaperone (ATP10) (2); Cellular respiration > oxidative phosphorylation > ATP synthase complex > assembly > chaperone (ATP11) (1); Cellular respiration > oxidative phosphorylation > ATP synthase complex > assembly > chaperone (ATP12) (2)

Cellular respiration > oxidative phosphorylation > ATP synthase complex > assembly > chaperone (ATP10) (2):
MBI01_g19099_MAGBIO, MBI01_g31369_MAGBIO

Cellular respiration > oxidative phosphorylation > ATP synthase complex > assembly > chaperone (ATP11) (1):
- MBI07_g06434_MAGBIO

Cellular respiration > oxidative phosphorylation > ATP synthase complex > assembly > chaperone (ATP12) (2):
- MBI19_g04325_MAGBIO
- MBI19_g02443_MAGBIO
